Pectin degradation in Paraphaeosphaeria sporulosa

Class: Glycan metabolism. Proteins placed by automatic annotation (unreviewed entries).

Sub-pathway: 2-dehydro-3-deoxy-D-gluconate from pectin
Step 1 of 5: pectinesterase (EC 3.1.1.11). Genes: CC84DRAFT_965437 (A0A177C6L9), CC84DRAFT_1166222 (A0A177C9P3), CC84DRAFT_1238408 (A0A177CU85)
  [(1->4)-alpha-D-galacturonosyl methyl ester](n) + n H2O = [(1->4)-alpha-D-galacturonosyl](n) + n methanol + n H(+) [RHEA:22380]

Not placed at a step:
Other members. Genes: CC84DRAFT_536334 (A0A177CMM3)
